# RNA polymerase - Geotalea uraniireducens
KEGG pathway gur03020
Organism: Geotalea uraniireducens (Prokaryotes > Bacteria > Thermodesulfobacteriota > Geotalea)
Derived from the reference map by orthology, which does not show that the pathway is active here.
Class: Genetic Information Processing > Transcription

Genes:
* Gura_1061: DNA-directed RNA polymerase subunit beta [K03043; EC 2.7.7.6]
* Gura_1062: DNA-directed RNA polymerase subunit beta' [K03046; EC 2.7.7.6]
* Gura_1092: DNA-directed RNA polymerase subunit alpha [K03040; EC 2.7.7.6]
* Gura_3161: DNA-directed RNA polymerase subunit omega [K03060; EC 2.7.7.6]
